Pantothenate and CoA biosynthesis - Dyadobacter sandarakinus
KEGG pathway dsn00770
Organism: Dyadobacter sandarakinus (Prokaryotes > Bacteria > Bacteroidota > Dyadobacter)
Genes are placed on KEGG's reference pathway by orthology. The organism may not use every step.
Only part of this genome's gene assignments is listed here.
Class: Metabolism > Metabolism of cofactors and vitamins

Coenzyme A biosynthesis, pantothenate => CoA (module M00120, complete in this genome)
(1) Pantothenate => D-4'-Phosphopantothenate. ATP + Pantothenate <=> ADP + D-4'-Phosphopantothenate (R03018, EC 2.7.1.33). Catalysed by type III pantothenate kinase: HWI92_11980, HWI92_17245.
(2) D-4'-Phosphopantothenate => (R)-4'-Phosphopantothenoyl-L-cysteine. CTP + D-4'-Phosphopantothenate + L-Cysteine <=> CMP + Diphosphate + (R)-4'-Phosphopantothenoyl-L-cysteine (R04231, EC 6.3.2.5). Catalysed by phosphopantothenoylcysteine decarboxylase / phosphopantothenate---cysteine ligase: coaBC (HWI92_11935).
(3) (R)-4'-Phosphopantothenoyl-L-cysteine => Pantetheine 4'-phosphate. (R)-4'-Phosphopantothenoyl-L-cysteine <=> Pantetheine 4'-phosphate + CO2 (R03269, EC 4.1.1.36). Catalysed by phosphopantothenoylcysteine decarboxylase / phosphopantothenate---cysteine ligase: coaBC.
(4) Pantetheine 4'-phosphate <=> Dephospho-CoA. ATP + Pantetheine 4'-phosphate <=> Diphosphate + Dephospho-CoA (R03035, EC 2.7.7.3). Catalysed by pantetheine-phosphate adenylyltransferase: coaD (HWI92_01190).
(5) Dephospho-CoA => CoA. ATP + Dephospho-CoA <=> ADP + CoA (R00130, EC 2.7.1.24). Catalysed by dephospho-CoA kinase: coaE (HWI92_13340).

Pantothenate biosynthesis, valine/L-aspartate => pantothenate (module M00119, partly present)
(1) L-Valine <=> 3-Methyl-2-oxobutanoic acid. L-Valine + 2-Oxoglutarate <=> 3-Methyl-2-oxobutanoic acid + L-Glutamate (R01214, EC 2.6.1.42). Catalysed by branched-chain amino acid aminotransferase: HWI92_21525.
(2) 3-Methyl-2-oxobutanoic acid => 2-Dehydropantoate. 5,10-Methylenetetrahydrofolate + 3-Methyl-2-oxobutanoic acid + H2O <=> Tetrahydrofolate + 2-Dehydropantoate (R01226, EC 2.1.2.11). Catalysed by 3-methyl-2-oxobutanoate hydroxymethyltransferase: panB (HWI92_19115).
(3) 2-Dehydropantoate <=> (R)-Pantoate. Reaction R02472.
(4) New starting compound: L-Aspartate => beta-Alanine. L-Aspartate <=> beta-Alanine + CO2 (R00489, EC 4.1.1.11). Catalysed by aspartate 1-decarboxylase: HWI92_22575.
(5) (R)-Pantoate + beta-Alanine => Pantothenate. ATP + (R)-Pantoate + beta-Alanine <=> AMP + Diphosphate + Pantothenate (R02473, EC 6.3.2.1). Catalysed by pantoate--beta-alanine ligase: HWI92_22585.

Further reactions
  3-Aminopropanal => beta-Alanine. 3-Aminopropanal + NAD+ + H2O <=> beta-Alanine + NADH + H+ (R00904, EC 1.2.1.3). Catalysed by aldehyde dehydrogenase (NAD+): HWI92_06425.
  Acyl-carrier protein => Pantetheine 4'-phosphate + Apo-[acyl-carrier protein]. Acyl-carrier protein + H2O <=> Pantetheine 4'-phosphate + Apo-[acyl-carrier protein] (R01623, EC 3.1.4.14). Catalysed by acyl carrier protein phosphodiesterase: HWI92_05680.
  Pyruvate => (S)-2-Acetolactate. (S)-2-Acetolactate + CO2 <=> 2 Pyruvate (R00226, EC 2.2.1.6). Catalysed by acetolactate synthase I/II/III large subunit: ilvB (HWI92_19605); acetolactate synthase I/III small subunit: ilvN (HWI92_19600).
  (S)-2-Acetolactate => (R)-2,3-Dihydroxy-3-methylbutanoate. (R)-2,3-Dihydroxy-3-methylbutanoate + NADP+ <=> (S)-2-Acetolactate + NADPH + H+ (R04439, EC 1.1.1.86). Catalysed by ketol-acid reductoisomerase: ilvC (HWI92_19595).
  (R)-2,3-Dihydroxy-3-methylbutanoate => 3-Methyl-2-oxobutanoic acid. (R)-2,3-Dihydroxy-3-methylbutanoate <=> 3-Methyl-2-oxobutanoic acid + H2O (R04441, EC 4.2.1.9). Catalysed by dihydroxy-acid dehydratase: ilvD (HWI92_19610).
  Pantetheine => Pantetheine 4'-phosphate. ATP + Pantetheine <=> ADP + Pantetheine 4'-phosphate (R02971, EC 2.7.1.33). Catalysed by type III pantothenate kinase: HWI92_11980, HWI92_17245.
  N-((R)-Pantothenoyl)-L-cysteine => (R)-4'-Phosphopantothenoyl-L-cysteine. ATP + N-((R)-Pantothenoyl)-L-cysteine <=> ADP + (R)-4'-Phosphopantothenoyl-L-cysteine (R04391, EC 2.7.1.33). Catalysed by type III pantothenate kinase: HWI92_11980, HWI92_17245.

Modules complete in this genome
  Valine/isoleucine biosynthesis, pyruvate => valine / 2-oxobutanoate => isoleucine (M00019)
  Coenzyme A biosynthesis, pantothenate => CoA (M00120)
